Tetrahydrofolate biosynthesis in Talaromyces atroroseus

Class: Cofactor biosynthesis. Proteins placed by automatic annotation (unreviewed entries).

Sub-pathway: 4-aminobenzoate from chorismate
Step 1 of 2: aminodeoxychorismate synthase (EC 2.6.1.85). Genes: UA08_01429 (A0A1Q5QA27)
  chorismate + L-glutamine = 4-amino-4-deoxychorismate + L-glutamate [RHEA:11672]

Sub-pathway: 7,8-dihydrofolate from 2-amino-4-hydroxy-6-hydroxymethyl-7,8-dihydropteridine diphosphate and 4-aminobenzoate
Step 1 of 2: dihydropteroate synthase (EC 2.5.1.15); 2-amino-4-hydroxy-6-hydroxymethyldihydropteridine diphosphokinase (EC 2.7.6.3); dihydroneopterin aldolase (EC 4.1.2.25). Genes: UA08_02591 (A0A225B2Y1)
  (7,8-dihydropterin-6-yl)methyl diphosphate + 4-aminobenzoate = 7,8-dihydropteroate + diphosphate [RHEA:19949]
  6-hydroxymethyl-7,8-dihydropterin + ATP = (7,8-dihydropterin-6-yl)methyl diphosphate + AMP + H(+) [RHEA:11412]
  7,8-dihydroneopterin = 6-hydroxymethyl-7,8-dihydropterin + glycolaldehyde [RHEA:10540]

Not placed at a step:
Other members. Genes: UA08_03608 (A0A225ARQ6)
